IMP biosynthesis via salvage pathway in Candidatus Electronema aureum

Class: Purine metabolism. Proteins placed by automatic annotation (unreviewed entries).

Sub-pathway: IMP from hypoxanthine
Step 1 of 1: hypoxanthine phosphoribosyltransferase (EC 2.4.2.8). Genes: CDV28_12426 (A0A521G0K4)
  GMP + diphosphate = guanine + 5-phospho-alpha-D-ribose 1-diphosphate [RHEA:25424]
  IMP + diphosphate = hypoxanthine + 5-phospho-alpha-D-ribose 1-diphosphate [RHEA:17973]
